Organism: Emiliania huxleyi CCMP1516. Proteins placed by automatic annotation (unreviewed entries).

Sub-pathway: acetoacetyl-CoA from succinyl-CoA
Step 1 of 1: 3-oxoacid CoA-transferase (EC 2.8.3.5). Genes: EMIHUDRAFT_71084 (A0A0D3KIS2)
  a 3-oxo acid + succinyl-CoA = a 3-oxoacyl-CoA + succinate [RHEA:24564]

Pathway: succinyl-CoA degradation (ketone metabolism) in Emiliania huxleyi CCMP1516.
